A KEGG organism pathway
Organism: Sulfuriferula nivalis (Prokaryotes > Bacteria > Betaproteobacteria > Sulfuriferula)
Projected from a reference pathway through KEGG orthologs, so not all of it need apply to this organism.
Only part of this genome's gene assignments is listed here.

Reactions:
  Sulfate <=> Adenylyl sulfate. ATP + Sulfate <=> Diphosphate + Adenylyl sulfate (R00529, EC 2.7.7.4). Catalysed by sulfate adenylyltransferase subunit 1: SFSGTM_14870; sulfate adenylyltransferase: sopT (SFSGTM_26040).
  L-Serine => O-Acetyl-L-serine. L-Serine + Acetyl-CoA <=> O-Acetyl-L-serine + CoA (R00586, EC 2.3.1.30). Catalysed by serine O-acetyltransferase: cysE-1 (SFSGTM_04460), cysE (SFSGTM_13320).
  Thiosulfate => Sulfate. Thiosulfate + 5 H2O + 8 Ferricytochrome c <=> 2 Sulfate + 8 Ferrocytochrome c + 10 H+ (R10151). Catalysed by L-cysteine S-thiosulfotransferase: soxA (SFSGTM_02860); L-cysteine S-thiosulfotransferase: soxX (SFSGTM_02890); S-sulfosulfanyl-L-cysteine sulfohydrolase: SFSGTM_09750; sulfur-oxidizing protein SoxY: soxY (SFSGTM_02880); sulfur-oxidizing protein SoxZ: soxZ (SFSGTM_02870).
  O-Succinyl-L-homoserine + Hydrogen sulfide => Succinate + L-Homocysteine. O-Succinyl-L-homoserine + Hydrogen sulfide <=> L-Homocysteine + Succinate (R01288, EC 2.5.1.-). Catalysed by O-succinylhomoserine sulfhydrylase: metZ (SFSGTM_24910).

The pathway described above: Sulfur metabolism - Sulfuriferula nivalis
KEGG pathway sniv00920
Class: Metabolism > Energy metabolism

Modules complete in this genome:
  Sulfur oxidation, SOX system, thiosulfate => sulfate (M00595)
